EMBL GEMs Amycolatopsis halophila YIM 93223: Pyruvate metabolism
Organism: Amycolatopsis halophila YIM 93223
10 reactions and 12 genes.
The model file names no subsystems; reactions are grouped by the subsystem or pathway that their identifiers have in BiGG, VMH, KEGG or MetaCyc, so a group may be only a fragment of its pathway.

- Acetate + ATP <-> Acetyl phosphate + ADP in the cytosol. Acetate kinase (EC 2.7.2.15), no gene assigned.
- Acetate + ATP + CoA -> Acetyl-CoA + AMP + Diphosphate in the cytosol. Acetyl-CoA synthetase (EC 6.2.1.1), encoded by WP_034268252.1 or WP_034268511.1.
- Acetaldehyde + CoA + NAD+ <-> Acetyl-CoA + H+ + NADH in the cytosol. Acetaldehyde dehydrogenase (acetylating) (EC 1.2.1.10), encoded by WP_034270588.1.
- Acetol + H+ + NADPH -> (S)-Propane-1,2-diol + NADP+ in the cytosol. Aldose reductase (acetol), no gene assigned.
- Reduced glutathione + D-Lactaldehyde + NAD+ <-> H+ + (R)-S-Lactoylglutathione + NADH in the cytosol. D-Lactaldehyde NAD+ oxidoreductase (glutathione-formylating), encoded by WP_034274518.1.
- L-Lactate + 2 Ferricytochrome c -> Pyruvate + 2 Ferrocytochrome c C42H53FeN8O6S2 in the cytosol. L LACD, encoded by WP_051400308.1.
- H+ + H2O + 1.5 O2 + Phosphate + Pyruvate -> Acetyl phosphate + CO2 + 2 Hydrogen peroxide in the cytosol. Pyruvate Oxidase (2), encoded by WP_034271687.1.
- H+ + Oxaloacetate -> CO2 + Pyruvate in the cytosol. Oxaloacetate decarboxylase (EC 4.1.1.3), encoded by WP_034268611.1 or WP_034272560.1.
- Acetaldehyde + H+ + NADH -> Ethanol + NAD+ in the cytosol. Alcohol dehydrogenase  reverse rxn  acetaldehyde   ethanol (EC 1.1.1.71), encoded by WP_034267434.1 or WP_034272038.1.
- Ethanol + NAD+ <-> Acetaldehyde + H+ + NADH in the cytosol. Alcohol dehydrogenase (ethanol) (EC 1.1.1.71), encoded by WP_034267434.1 or WP_034269908.1 or WP_034270339.1 or WP_034272038.1 or WP_034274518.1.

Genes: WP_034270588.1, WP_034268252.1, WP_034268511.1, WP_034267434.1, WP_034272038.1, WP_034269908.1, WP_034270339.1, WP_034274518.1, WP_051400308.1, WP_034268611.1, WP_034272560.1, WP_034271687.1